Fatty acid biosynthesis in Thiosulfativibrio zosterae

Class: Lipid metabolism. Proteins placed by automatic annotation (unreviewed entries).

Member: enoyl-[acyl-carrier-protein] reductase (NADH) (EC 1.3.1.9). Genes: fabI (THMIRHAT_12990, A0A6F8PN57)
  a 2,3-saturated acyl-[ACP] + NAD(+) = a (2E)-enoyl-[ACP] + NADH + H(+) [RHEA:10240]
Member: beta-ketoacyl-[acyl-carrier-protein] synthase III (EC 2.3.1.180). Genes: fabH (THMIRHAT_15590, A0A6F8PNW9)
  malonyl-[ACP] + acetyl-CoA + H(+) = 3-oxobutanoyl-[ACP] + CO2 + CoA [RHEA:12080]
Member: 3-hydroxyacyl-[acyl-carrier-protein] dehydratase (EC 4.2.1.59); trans-2-decenoyl-[acyl-carrier-protein] isomerase (EC 5.3.3.14). Genes: fabA (THMIRHAT_02520, A0A6F8PK99)
  a (3R)-hydroxyacyl-[ACP] = a (2E)-enoyl-[ACP] + H2O [RHEA:13097]
  (3R)-hydroxydecanoyl-[ACP] = (2E)-decenoyl-[ACP] + H2O [RHEA:41860]
  (2E)-decenoyl-[ACP] = (3Z)-decenoyl-[ACP] [RHEA:23568]
Member: 3-oxoacyl-[acyl-carrier-protein] reductase (EC 1.1.1.100). Genes: fabG (THMIRHAT_15570, A0A6F8PNW3)
  a (3R)-hydroxyacyl-[ACP] + NADP(+) = a 3-oxoacyl-[ACP] + NADPH + H(+) [RHEA:17397]
Member: beta-ketoacyl-[acyl-carrier-protein] synthase I (EC 2.3.1.41). Genes: fabB (THMIRHAT_02530, A0A6F8PKC4)
  a fatty acyl-[ACP] + malonyl-[ACP] + H(+) = a 3-oxoacyl-[ACP] + holo-[ACP] + CO2 [RHEA:22836]
  (3Z)-decenoyl-[ACP] + malonyl-[ACP] + H(+) = 3-oxo-(5Z)-dodecenoyl-[ACP] + holo-[ACP] + CO2 [RHEA:54940]
Member: beta-ketoacyl-[acyl-carrier-protein] synthase I (EC 2.3.1.41); beta-ketoacyl-[acyl-carrier-protein] synthase II (EC 2.3.1.179). Genes: fabF (THMIRHAT_15550, A0A6F8PNW8)
  a fatty acyl-[ACP] + malonyl-[ACP] + H(+) = a 3-oxoacyl-[ACP] + holo-[ACP] + CO2 [RHEA:22836]
  (9Z)-hexadecenoyl-[ACP] + malonyl-[ACP] + H(+) = 3-oxo-(11Z)-octadecenoyl-[ACP] + holo-[ACP] + CO2 [RHEA:55040]
Other members. Genes: accB (THMIRHAT_06130, A0A6F8PLE3), acpP (THMIRHAT_15560, A0A6F8PP91)
